Transferases: acyltransferases (EC 2.3) in the metabolic network rhea_LEIIN of Leishmania infantum

- alpha-tubulin N-acetyltransferase: L-lysyl-[alpha-tubulin] + acetyl-CoA <=> N(6)-acetyl-L-lysyl-[alpha-tubulin] + CoA [generic compartment 1]. Genes: LinJ25.1190. EC 2.3.1.108
- citrate synthase (unknown stereospecificity): acetyl-CoA + oxaloacetate + H2O <=> citrate + CoA + H(+) [generic compartment 1]. Genes: LinJ18.0690. EC 2.3.3.16
